MapMan bin: Protein homeostasis > proteolysis > metallopeptidase activities > M48 families > zinc metalloprotease (OMA1)
Species: Lotus japonicus
Database: MapMan bin assignment (PLAZA 5.0)
Identifier: 19.4.5.5.3
Parent bin: Protein homeostasis > proteolysis > metallopeptidase activities > M48 families

Genes assigned to this bin (2):
- Lj6g0021937
- Lj2g0010051
